# Efferocytosis - Atta cephalotes (leaf cutting ant)
KEGG pathway acep04148
Organism: Atta cephalotes (leaf cutting ant) (Eukaryotes > Animals > Insects > Hymenoptera)
Projected from a reference pathway through KEGG orthologs, so not all of it need apply to this organism.
Class: Cellular Processes > Transport and catabolism

[Interactions and regulation (reference wiring, genes placed by orthology)]
* 105627792 [ANO4] changes state to Phosphatidylserine.
* 105626094 [XKR4_6_7] changes state to Phosphatidylserine.
* ATP8A/105617903 [ATP11] binds CDC50.
* ATP8A/105617903 [ATP11] changes state to Phosphatidylserine.
* Prostaglandin E2 activates 105620834 [PTGER4].
* drpr binds 105627498 [GULP1].
* 105627498 [GULP1] activates Rac1/Mtl/105621201 [RAC1].
* hop phosphorylates rl.
* Dsor1 phosphorylates rl.
* rl indirectly induces expression of SERCA.
* SERCA indirectly inhibits CaMKII.
* CaMKII phosphorylates 105622634 [P38].
* 105622634 [P38] phosphorylates MAPk-Ak2.
* Crk activates mbc by binding.
* mbc activates Rac1/Mtl/105621201 [RAC1].
* Ced-12 binds mbc.
* Mkp3 inhibits rl.
* NAD+ activates Sirt1.
* Sirt1 activates exd.
* Vps11 group (Vps11, Vps16A, dor, car, Vps39, lt) binds Rab7.

[Genes]
* 105623746: LOW QUALITY PROTEIN: caspase-1-like [K04397; EC 3.4.22.60]
* 105626959: LOW QUALITY PROTEIN: caspase-1-like [K04397; EC 3.4.22.60]
* Sk2 (105627044): sphingosine kinase 2 [K04718; EC 2.7.1.91]
* iPLA2-VIA (105621014): 85/88 kDa calcium-independent phospholipase A2 [K16343; EC 3.1.1.4]
* Tace (105623272): ADAM 17-like protease [K06059; EC 3.4.24.86]
* kuz (105622013): disintegrin and metalloproteinase domain-containing protein 10 [K06704; EC 3.4.24.81]
* 105626161: disintegrin and metalloproteinase domain-containing protein 10 [K06704; EC 3.4.24.81]
* sima (105620242): uncharacterized protein LOC105620242 [K08268]
* tgo (105626442): aryl hydrocarbon receptor nuclear translocator homolog [K09097]
* hop (105617857): LOW QUALITY PROTEIN: tyrosine-protein kinase hopscotch-like [K04447; EC 2.7.10.2]
* rl (105627106): mitogen-activated protein kinase 1 [K04371; EC 2.7.11.24]
* Dsor1 (105625005): dual specificity mitogen-activated protein kinase kinase dSOR1 [K04368; EC 2.7.12.2]
* 105620834: prostaglandin E2 receptor EP2 subtype [K04261]
* SERCA (105626958): calcium-transporting ATPase sarcoplasmic/endoplasmic reticulum type [K05853; EC 7.2.2.10]
* CaMKII (105625869): calcium/calmodulin-dependent protein kinase type II alpha chain [K04515; EC 2.7.11.17]
* 105622634: LOW QUALITY PROTEIN: mitogen-activated protein kinase 14B-like [K04441; EC 2.7.11.24]
* MAPk-Ak2 (105623115): MAP kinase-activated protein kinase 2 [K04443; EC 2.7.11.1]
* Mkp3 (105624451): dual specificity protein phosphatase Mpk3 [K04459; EC 3.1.3.16, 3.1.3.48]
* 105627792: anoctamin-4 [K19499]
* 105626094: XK-related protein 4-like [K26811]
* ATP8A (105626520): probable phospholipid-transporting ATPase IA [K14802; EC 7.6.2.1]
* 105617903: probable phospholipid-transporting ATPase IF [K26934; EC 7.6.2.1]
* CDC50 (105624215): cell cycle control protein 50A [K26935]
* Fak (105625816): focal adhesion kinase 1 [K05725; EC 2.7.10.2]
* Crk (105627820): adapter molecule Crk [K04438]
* Ced-12 (105625852): engulfment and cell motility protein 1 [K12366]
* mbc (105618499): dedicator of cytokinesis protein 1 [K13708]
* Rac1 (105623714): ras-related protein Rac1 [K04392]
* Mtl (105627809): ras-related C3 botulinum toxin substrate 1 [K04392]
* 105621201: ras-like GTP-binding protein RhoL [K04392]
* Calr (105621220): calreticulin [K08057]
* drpr (105624921): multiple epidermal growth factor-like domains protein 10 [K24068]
* 105627498: PTB domain-containing engulfment adapter protein 1-like [K23285]
* Vps8 (105621685): vacuolar protein sorting-associated protein 8 homolog [K20178]
* Vps11 (105621561): vacuolar protein sorting-associated protein 11 homolog [K20179]
* Vps16A (105623734): vacuolar protein sorting-associated protein 16 homolog [K20180]
* dor (105625680): LOW QUALITY PROTEIN: vacuolar protein sorting-associated protein 18 homolog [K20181]
* car (105625428): vacuolar protein sorting-associated protein 33A-like [K20182]
* Rab14 (105622774): ras-related protein Rab-14 [K07881]
* Vps39 (105619838): vam6/Vps39-like protein [K20183]
* lt (105621426): vacuolar protein sorting-associated protein 41 homolog [K20184]
* Rab7 (105623256): ras-related protein Rab-7a [K07897; EC 3.6.5.2]
* arg (105623799): arginase, hepatic [K01476; EC 3.5.3.1]
* 105627040: ornithine decarboxylase-like [K01581; EC 4.1.1.17]
* 105625594: ornithine decarboxylase 2-like [K01581; EC 4.1.1.17]
* 105617264: ornithine decarboxylase 1-like [K01581; EC 4.1.1.17]
* whd (105619328): carnitine O-palmitoyltransferase 1, muscle isoform [K08765; EC 2.3.1.21]
* RFeSP (105625566): cytochrome b-c1 complex subunit Rieske, mitochondrial [K00411; EC 7.1.1.8]
* 105623517: cytochrome b-c1 complex subunit Rieske, mitochondrial-like [K00411; EC 7.1.1.8]
* Sirt1 (105625845): NAD-dependent protein deacetylase sirtuin-1 [K11411; EC 2.3.1.286]
* exd (105624699): homeobox protein extradenticle [K09355]
* 105622673: lipase 3-like [K01052; EC 3.1.1.13]
* 105626258: lipase 3-like [K01052; EC 3.1.1.13]
* 105622694: lipase 3-like [K01052; EC 3.1.1.13]
* 105621931: lipase 1-like [K01052; EC 3.1.1.13]
* 105620373: lipase 3-like [K01052; EC 3.1.1.13]
* 105617703: lipase 3-like [K01052; EC 3.1.1.13]
* 105621659: lipase member K-like [K01052; EC 3.1.1.13]
* 105621846: LOW QUALITY PROTEIN: lipase member J-like [K01052; EC 3.1.1.13]
* 105623819: lipase 3-like [K01052; EC 3.1.1.13]
* 105627200: lipase 3-like [K01052; EC 3.1.1.13]
* 105627201: lipase 3-like [K01052; EC 3.1.1.13]
* 105618870: group XV phospholipase A2-like [K06129; EC 3.1.1.5]
* Glut1 (105622358): glucose transporter type 1 isoform X1 [K07299]
* 105627826: solute carrier family 2, facilitated glucose transporter member 1-like [K07299]
* 105620789: tyrosine-protein phosphatase corkscrew-like [K07293; EC 3.1.3.48]
